EMBL GEMs Sporosarcina koreensis Q1: Alternate Carbon Metabolism
Organism: Sporosarcina koreensis Q1
72 reactions and 62 genes.
The model file names no subsystems; reactions are grouped by the subsystem or pathway that their identifiers have in BiGG, VMH, KEGG or MetaCyc, so a group may be only a fragment of its pathway.

- (S)-Propane-1,2-diol [extracellular space] ⇌ (S)-Propane-1,2-diol [cytosol]. S-Propane-1,2-diol facilitated transport, no gene assigned.
- H+ + L-Lactaldehyde + NADH ⇌ (S)-Propane-1,2-diol + NAD+ in the cytosol. Lacaldehyde reductase (S-propane-1,2-diol forming) (EC 1.1.1.77), encoded by WP_060210581.1.
- H+ + NADH + 2-Dehydro-D-gluconate → D-Gluconate + NAD+ in the cytosol. 2-dehydro-D-gluconate reductase (NADH), encoded by WP_060207349.1.
- 5-Dehydro-D-gluconate + H+ + NADPH ⇌ D-Gluconate + NADP+ in the cytosol. 5-dehydro-D-gluconate reductase (EC 1.1.1.69), encoded by WP_060204068.1.
- H+ + NADPH + 2-Dehydro-D-gluconate → D-Gluconate + NADP+ in the cytosol. 2-dehydro-D-gluconate reductase (NADPH) (EC 1.1.1.215), encoded by WP_060207349.1.
- H2O + 2-Hydroxyhepta-2-4-dienedioate → 2,4-Dihydroxyhept-2-enedioate in the cytosol. 2hh24dd hydratase, no gene assigned.
- 2,4-Dihydroxyhept-2-enedioate → Pyruvate + Succinic semialdehyde in the cytosol. 2,4-dihydroxyhept-2-ene-1,7-dioic acid aldolase (EC 4.1.2.52), no gene assigned.
- 2-Dehydro-3-deoxy-D-galactonate 6-phosphate ⇌ Glyceraldehyde 3-phosphate + Pyruvate in the cytosol. 2-dehydro-3-deoxy-6-phosphogalactonate aldolase (EC 4.1.2.55), no gene assigned.
- D-Tagatose 1,6-biphosphate ⇌ Dihydroxyacetone phosphate + Glyceraldehyde 3-phosphate in the cytosol. Tagatose-bisphosphate aldolase (EC 4.1.2.40), no gene assigned.
- Methylisocitrate ⇌ Pyruvate + Succinate in the cytosol. Methylisocitrate lyase (EC 4.1.3.30), encoded by WP_060204089.1.
- Succinyl-CoA + 3-Methylbutanoic acid ⇌ Succinate + Isovaleryl-CoA in the cytosol. 3-oxoacid CoA-transferase (Succinyl-CoA: 3-methylbutanoate), encoded by WP_060204719.1.
- 4-Methyl-2-oxopentanoate + CoA + Ferredoxin (oxidized form 4:2) ⇌ CO2 + H+ + Isovaleryl-CoA + Ferredoxin (reduced form 4:2) in the cytosol. 4-methyl-2-oxopentaoate dehydrogenase (ferredoxin), no gene assigned.
- 3-Methyl-2-oxobutanoate + CoA + Ferredoxin (oxidized form 4:2) ⇌ CO2 + H+ + Isobutyryl-CoA + Ferredoxin (reduced form 4:2) in the cytosol. 3-methyl-2-oxobutanoate dehydrogenase (ferredoxin), no gene assigned.
- Propanoyl-CoA + Succinate → Propionate (n-C3:0) + Succinyl-CoA in the cytosol. Propanoyl-CoA: succinate CoA-transferase (EC 2.8.3.1), encoded by WP_060203639.1.
- Succinyl-CoA → (S)-Methylmalonyl-CoA in the cytosol. Methylmalonyl-CoA mutase, encoded by WP_060206495.1.
- H+ + (S)-Methylmalonyl-CoA → CO2 + Propanoyl-CoA in the cytosol. Methylmalonyl-CoA decarboxylase (EC 4.1.1.9), no gene assigned.
- H2O + Oxaloacetate + Propanoyl-CoA → 2-Methylcitrate + CoA + H+ in the cytosol. 2-methylcitrate synthase (EC 2.3.3.5), no gene assigned.
- (R)-Methylmalonyl-CoA ⇌ (S)-Methylmalonyl-CoA in the cytosol. Methylmalonyl-CoA epimerase (EC 5.1.99.1), encoded by WP_060206480.1.
- Succinyl-CoA → (R)-Methylmalonyl-CoA in the cytosol. Methylmalonyl-CoA mutase (EC 5.4.99.2), encoded by WP_060206495.1 or (WP_060206495.1 and WP_060209391.1).
- D-Ribulose 5-phosphate ⇌ D-Arabinose 5-phosphate in the cytosol. Arabinose-5-phosphate isomerase (EC 5.3.1.13), no gene assigned.
- Acetoacetate + Acetyl-CoA → Acetoacetyl-CoA + Acetate in the cytosol. Acetyl-CoA:acetoacetyl-CoA transferase (EC 2.8.3.8), encoded by WP_060207548.1 and WP_060207552.1.
- N-acetylmuramate 6-phosphate + H2O → N-Acetyl-D-glucosamine 6-phosphate + D-Lactate in the cytosol. N-acetylmuramate 6-phosphate hydrolase (EC 4.2.1.126), encoded by WP_060204452.1.
- N-Acetyl-D-glucosamine 6-phosphate + H2O → Acetate + D-Glucosamine 6-phosphate in the cytosol. N-acetylglucosamine-6-phosphate deacetylase (EC 3.5.1.25), encoded by WP_060204060.1 or WP_060207691.1.
- D-Glucosamine 6-phosphate + H2O → D-Fructose 6-phosphate + Ammonium in the cytosol. Glucosamine-6-phosphate deaminase (EC 3.5.99.6), encoded by WP_060204465.1 or WP_060207834.1 or WP_082713640.1.
- N-Acetyl-D-mannosamine 6-phosphate ⇌ N-Acetyl-D-glucosamine 6-phosphate in the cytosol. N-acetylmannosamine 6-phosphate epimerase (EC 5.1.3.9), no gene assigned.
- N-Acetylneuraminate → N-Acetyl-D-mannosamine + Pyruvate in the cytosol. N-Acetylneuraminate lyase (EC 4.1.3.3), encoded by WP_060207367.1.
- N-Acetyl-D-mannosamine + ATP → N-Acetyl-D-mannosamine 6-phosphate + ADP + H+ in the cytosol. N-acetyl-D-mannosamine kinase (EC 2.7.1.60), encoded by WP_060204429.1 or WP_060206879.1.
- Adenosine + H2O → Adenine + D-Ribose in the cytosol. Adenosine hydrolase (EC 3.2.2.8), encoded by WP_082713589.1.
- ATP + D-Ribose → ADP + H+ + Alpha-D-Ribose 5-phosphate in the cytosol. Ribokinase (EC 2.7.1.15), encoded by WP_060207405.1 or WP_060208044.1.
- Alpha-D-Ribose 1-phosphate ⇌ Alpha-D-Ribose 5-phosphate in the cytosol. Phosphopentomutase (EC 5.4.2, 5.4.2.2, 5.4.2.7), encoded by WP_060208043.1.
- Methanol + NAD+ ⇌ Formaldehyde + H+ + NADH in the cytosol. Alcohol dehydrogenase (methanol) (EC 1.1.1.244), encoded by WP_060209890.1.
- D-Glyceraldehyde + H+ + NADH ⇌ Glycerol + NAD+ in the cytosol. Alcohol dehydrogenase (glycerol) (EC 1.1.1.72), encoded by WP_060204933.1.
- ATP + Glycerol → ADP + Glycerol 3-phosphate + H+ in the cytosol. Glycerol kinase (EC 2.7.1.30), encoded by WP_060208711.1.
- NAD+ + Butanol ⇌ Butanal + H+ + NADH in the cytosol. Alcohol dehydrogenase (butanol) (EC 1.1.1, 1.1.1.-), encoded by WP_060204933.1.
- H2O + NADP+ + Propanal → 2 H+ + NADPH + Propionate (n-C3:0) in the cytosol. Aldehyde dehydrogenase (propanal, NADP), encoded by WP_060203316.1.
- Allantoate + 2 H+ + 2 H2O → CO2 + 2 Ammonium + (-)-Ureidoglycolate in the cytosol. Allantoate amidohydrolase (EC 3.5.3.9), encoded by WP_060204125.1 or WP_060206787.1.
- NAD+ + (-)-Ureidoglycolate → H+ + NADH + Oxalureate in the cytosol. Ureidoglycolate dehydrogenase (EC 1.1.1.350), encoded by WP_060206698.1.
- D Arabinose ⇌ D-Ribulose in the cytosol. L-fucose isomerase (EC 5.3.1.3), encoded by WP_060208706.1.
- L-Arginine + H2O → L-Citrulline + Ammonium in the cytosol. Arginine deiminase (EC 3.5.3.6), encoded by WP_060204669.1.
- Acetyl-CoA + Butyrate (n-C4:0) → Acetate + Butanoyl-CoA in the cytosol. Acetyl-CoA:butyrate-CoA transferase (EC 2.8.3.8), encoded by WP_060207548.1 and WP_060207552.1.
- H2O + Cyclic diguanosine monophosphate → H+ + 5-Phosphoguanylyl(3->5)guanosine in the cytosol. 3,5-cyclic-nucleotide phosphodiesterase, encoded by WP_060204506.1 or WP_060205389.1 or WP_060205717.1 or WP_060206315.1 or WP_060207499.1 or WP_060207550.1 or WP_082713457.1 or WP_082713622.1.
- Cytidine + H2O → Cytosine + D-Ribose in the cytosol. Cytidine hydrolase (EC 3.2.2.8), encoded by WP_060203478.1 or WP_082713589.1.
- ATP + Deoxyribose → 2-Deoxy-D-ribose 5-phosphate + ADP + H+ in the cytosol. Deoxyribokinase (EC 2.7.1.15), encoded by WP_060207405.1.
- 2-Deoxy-D-ribose 5-phosphate → Acetaldehyde + Glyceraldehyde 3-phosphate in the cytosol. Deoxyribose-phosphate aldolase (EC 4.1.2.4), encoded by WP_082713753.1.
- Acetaldehyde + H2O + NAD+ → Acetate + 2 H+ + NADH in the cytosol. Aldehyde dehydrogenase (acetaldehyde, NAD) (EC 1.2.1.5), encoded by WP_060203316.1 or WP_060209748.1.
- Acetaldehyde + H2O + NADP+ → Acetate + 2 H+ + NADPH in the cytosol. Aldehyde dehydrogenase (acetaldehyde, NADP) (EC 1.2.1.5), encoded by WP_060203316.1.
- 2-Deoxy-D-ribose 1-phosphate ⇌ 2-Deoxy-D-ribose 5-phosphate in the cytosol. Phosphopentomutase 2 (deoxyribose) (EC 5.4.2.7), encoded by WP_060208043.1.
- Formyl-CoA + Oxalate ⇌ Formate + Oxalyl-CoA in the cytosol. Formyl-CoA Transferase (EC 2.8.3.16), encoded by WP_060204959.1.
- ATP + D-Fructose 1-phosphate → ADP + D-Fructose 1,6-bisphosphate + H+ in the cytosol. Fructose-1-phosphate kinase (EC 2.7.1.56), encoded by WP_060207700.1.
- D-Galactonate → 2-Dehydro-3-deoxy-D-galactonate + H2O in the cytosol. Galactonate dehydratase (EC 4.2.1.6), encoded by WP_060207351.1.
- 2-Dehydro-3-deoxy-D-galactonate + ATP → 2-Dehydro-3-deoxy-D-galactonate 6-phosphate + ADP + H+ in the cytosol. 2-dehydro-3-deoxygalactonokinase (EC 2.7.1.58), no gene assigned.
- Galactitol 1-phosphate + NAD+ ⇌ H+ + NADH + D-Tagatose 6-phosphate in the cytosol. Galactitol-1-phosphate dehydrogenase (EC 1.1.1.251, 1.1.1.), no gene assigned.
- ATP + D-Tagatose 6-phosphate → ADP + H+ + D-Tagatose 1,6-biphosphate in the cytosol. Phosphofructokinase (EC 2.7.1.56), encoded by WP_060207700.1 or WP_060209849.1.
- D-Glucuronate ⇌ D-Fructuronate in the cytosol. Glucuronate isomerase (D-glucuronate) (EC 5.3.1.12), no gene assigned.
- D-Mannonate + NAD+ ⇌ D-Fructuronate + H+ + NADH in the cytosol. Mannonate oxidoreductase (EC 1.1.1.57), no gene assigned.
- H+ + Hydroxypyruvate + NADH → (R)-Glycerate + NAD+ in the cytosol. Hydroxypyruvate reductase (NADH) (EC 1.1.1.81), encoded by WP_060207349.1 or WP_060209719.1.
- H+ + Hydroxypyruvate + NADPH → (R)-Glycerate + NADP+ in the cytosol. Hydroxypyruvate reductase (NADPH) (EC 1.1.1.81), encoded by WP_060207349.1.
- Acetyl-CoA + Hexanoate (n-C6:0) → Acetate + Hexanoyl-CoA (n-C6:0CoA) in the cytosol. Acetyl-CoA:hexanoate-CoA transferase (EC 2.8.3.8), encoded by WP_060207548.1 and WP_060207552.1.
- Myo-Inositol + NADP+ ⇌ H+ + NADPH + 2-Inosose in the cytosol. Ketoinositol reductase, encoded by WP_060207679.1.
- H2O + L-Lactaldehyde + NAD+ → 2 H+ + L-Lactate + NADH in the cytosol. Lactaldehyde dehydrogenase (EC 1.2.1.22), encoded by WP_060203316.1.
- D-Mannonate → 2-Dehydro-3-deoxy-D-gluconate + H2O in the cytosol. D-mannonate hydrolyase (EC 4.2.1.8), encoded by WP_060204066.1.
- 2-Dehydro-3-deoxy-D-gluconate + ATP → 2-Dehydro-3-deoxy-D-gluconate 6-phosphate + ADP + H+ in the cytosol. 2-dehydro-3-deoxygluconokinase (EC 2.7.1.45), encoded by WP_082713438.1.
- 2-Phosphoglycolate + H2O → Glycolate + Phosphate in the cytosol. Phosphoglycolate phosphatase (EC 3.1.3.18), encoded by WP_060203760.1 or WP_060206885.1.
- D-Glucose 1-phosphate ⇌ D-Glucose 6-phosphate in the cytosol. Phosphoglucomutase (EC 5.4.2.5), encoded by WP_060205532.1 or WP_060205638.1.
- D-Mannose 1-phosphate ⇌ D-Mannose 6-phosphate in the cytosol. Phosphomannomutase (EC 5.4.2.8), encoded by WP_060210057.1.
- H2O + Sucrose → D-Fructose + D-Glucose in the cytosol. Sucrose hydrolyzing enzyme (EC 3.2.1.48), no gene assigned.
- ATP + D-Fructose → ADP + D-Fructose 6-phosphate + H+ in the cytosol. Hexokinase (D-fructose:ATP) (EC 2.7.1.4), no gene assigned.
- UDPglucose ⇌ UDPgalactose in the cytosol. UDPglucose 4-epimerase (EC 5.1.3.2), encoded by WP_060207016.1 or WP_060207409.1 or WP_060208839.1 or WP_060210029.1.
- H2O + Uridine → D-Ribose + Uracil in the cytosol. Uridine hydrolase (EC 3.2.2.3), encoded by WP_060203478.1 or WP_082713589.1.
- Maltose + Maltotriose → D-Glucose + Maltotetraose in the cytosol. Amylomaltase (maltotriose) (EC 2.4.1.25), no gene assigned.
- H2O + Maltotetraose → D-Glucose + Maltotriose in the cytosol. Maltodextrin glucosidase (maltotetraose), encoded by WP_060206947.1.
- H2O + Maltotriose → D-Glucose + Maltose in the cytosol. Maltodextrin glucosidase (maltotriose) (EC 3.2.1.20), encoded by WP_060206947.1.